One subsystem of EMBL GEMs Caloramator proteoclasticus DSM 10124, a genome-scale metabolic model of Caloramator proteoclasticus DSM 10124: 7 reactions and 16 genes.
The model file names no subsystems; reactions are grouped by the subsystem or pathway that their identifiers have in BiGG, VMH, KEGG or MetaCyc, so a group may be only a fragment of its pathway.

1. Quinon:iron(III) oxidoreductase
   2 Fe3+ [extracellular space] + Ubiquinol [cytosol] → 2 Fe2+ [extracellular space] + 2 H+ [extracellular space] + Ubiquinone [cytosol]

2. NADH dehydrogenase
   3 H+ [cytosol] + NADH [cytosol] + Ubiquinone [cytosol] → NAD+ [cytosol] + 2 H+ [extracellular space] + Ubiquinol [cytosol]
   Genes: WP_027307779.1 or WP_027307861.1 or WP_027307864.1 or WP_073247798.1 or WP_073247799.1 or WP_073247800.1 or WP_084106433.1

3. Ferredoxin NADH linked hydrogenase
   3 H+ + NADH + Ferredoxin (reduced form 4:2) → 2 H2 + NAD+ + Ferredoxin (oxidized form 4:2)  (cytosol)
   Genes: (WP_027308667.1 and WP_073247994.1) or (WP_027307713.1 and WP_073249583.1 and WP_073249585.1)

4. Ferredoxin NADPH linked hydrogenase
   2 H2 + NADP+ + Ferredoxin (oxidized form 4:2) ⇌ 3 H+ + NADPH + Ferredoxin (reduced form 4:2)  (cytosol)
   Genes: WP_027307713.1 and WP_073249583.1 and WP_073249585.1

5. NAD:FAD oxidoreductase
   FADH2 + 2 NAD+ + Ferredoxin (reduced form 4:2) ⇌ FAD + 2 NADH + Ferredoxin (oxidized form 4:2)  (cytosol)
   Genes: WP_073248041.1 and WP_073249500.1

6. Rubredoxin oxidoreductase
   NADH + 2 Rubredoxin oxidized → H+ + NAD+ + 2 Rubredoxin reduced  (cytosol)
   Genes: WP_027308395.1 and WP_073248033.1

7. Rubredoxin oxygen reductase
   4 H+ + O2 + 4 Rubredoxin reduced → 2 H2O + 4 Rubredoxin oxidized  (cytosol)

Subsystem: Energy Metabolism